# Coenzyme metabolism > tetrapyrrole biosynthesis > protoporphyrin IX formation > protoporphyrinogen IX oxidase

Organism: Chenopodium quinoa
Source: MapMan bin assignment (MapMan store resource 546)

Genes assigned to this bin (1):
- aur62042113-ra

Identifier: 7.12.4.3
Parent bin: Coenzyme metabolism > tetrapyrrole biosynthesis > protoporphyrin IX formation
